Organism: Brucella pseudogrignonensis. Proteins placed by automatic annotation (unreviewed entries).

Sub-pathway: (R)-pantoate from 3-methyl-2-oxobutanoate
Step 1 of 2: 3-methyl-2-oxobutanoate hydroxymethyltransferase (EC 2.1.2.11). Genes: panB (CEV34_1931, A0A256GKR5)
  (6R)-5,10-methylene-5,6,7,8-tetrahydrofolate + 3-methyl-2-oxobutanoate + H2O = 2-dehydropantoate + (6S)-5,6,7,8-tetrahydrofolate [RHEA:11824]

Sub-pathway: (R)-pantothenate from (R)-pantoate and beta-alanine
Step 1 of 1: pantoate--beta-alanine ligase (AMP-forming) (EC 6.3.2.1). Genes: panC (CEV34_1930, A0A256GL37)
  (R)-pantoate + beta-alanine + ATP = (R)-pantothenate + AMP + diphosphate + H(+) [RHEA:10912]

Pathway: (R)-pantothenate biosynthesis (cofactor biosynthesis) in Brucella pseudogrignonensis.
